# Valine, leucine and isoleucine biosynthesis - Entomomonas asaccharolytica
KEGG pathway eaz00290
Organism: Entomomonas asaccharolytica (Prokaryotes > Bacteria > other Gammaproteobacteria > Entomomonas)
Projected from a reference pathway through KEGG orthologs, so not all of it need apply to this organism.
Class: Metabolism > Amino acid metabolism

## Valine/isoleucine biosynthesis, pyruvate => valine / 2-oxobutanoate => isoleucine (module M00019, complete in this genome)
(1) Pyruvate => (S)-2-Acetolactate. (S)-2-Acetolactate + CO2 <=> 2 Pyruvate (R00226, EC 2.2.1.6). Catalysed by acetolactate synthase I/II/III large subunit: JHT90_01170, JHT90_03940; acetolactate synthase I/III small subunit: ilvN (JHT90_01175).
(2) (S)-2-Acetolactate <=> 3-Hydroxy-3-methyl-2-oxobutanoic acid (R05071, EC 1.1.1.86). Catalysed by ketol-acid reductoisomerase: ilvC (JHT90_01180).
(3) 3-Hydroxy-3-methyl-2-oxobutanoic acid <=> (R)-2,3-Dihydroxy-3-methylbutanoate. (R)-2,3-Dihydroxy-3-methylbutanoate + NADP+ <=> 3-Hydroxy-3-methyl-2-oxobutanoic acid + NADPH + H+ (R04440, EC 1.1.1.86). Catalysed by ketol-acid reductoisomerase: ilvC.
* Alternative to steps 2-3: (S)-2-Acetolactate => (R)-2,3-Dihydroxy-3-methylbutanoate. (R)-2,3-Dihydroxy-3-methylbutanoate + NADP+ <=> (S)-2-Acetolactate + NADPH + H+ (R04439, EC 1.1.1.86). Catalysed by ketol-acid reductoisomerase: ilvC.
(4) (R)-2,3-Dihydroxy-3-methylbutanoate => 3-Methyl-2-oxobutanoic acid. (R)-2,3-Dihydroxy-3-methylbutanoate <=> 3-Methyl-2-oxobutanoic acid + H2O (R04441, EC 4.2.1.9). Catalysed by dihydroxy-acid dehydratase: ilvD (JHT90_01250).
(5) 3-Methyl-2-oxobutanoic acid => L-Valine. L-Valine + 2-Oxoglutarate <=> 3-Methyl-2-oxobutanoic acid + L-Glutamate (R01214, EC 2.6.1.42). Catalysed by branched-chain amino acid aminotransferase: JHT90_02400.
(6) New starting compound: 2-Oxobutanoate => (S)-2-Aceto-2-hydroxybutanoate. Pyruvate + 2-Oxobutanoate <=> (S)-2-Aceto-2-hydroxybutanoate + CO2 (R08648, EC 2.2.1.6). Catalysed by acetolactate synthase I/II/III large subunit: JHT90_01170, JHT90_03940; acetolactate synthase I/III small subunit: ilvN.
(7) (S)-2-Aceto-2-hydroxybutanoate <=> (R)-3-Hydroxy-3-methyl-2-oxopentanoate (R05069, EC 1.1.1.86). Catalysed by ketol-acid reductoisomerase: ilvC.
(8) (R)-3-Hydroxy-3-methyl-2-oxopentanoate <=> (R)-2,3-Dihydroxy-3-methylpentanoate. (R)-2,3-Dihydroxy-3-methylpentanoate + NADP+ <=> (R)-3-Hydroxy-3-methyl-2-oxopentanoate + NADPH + H+ (R05068, EC 1.1.1.86). Catalysed by ketol-acid reductoisomerase: ilvC.
(9) (R)-2,3-Dihydroxy-3-methylpentanoate => (S)-3-Methyl-2-oxopentanoic acid. (R)-2,3-Dihydroxy-3-methylpentanoate <=> (S)-3-Methyl-2-oxopentanoic acid + H2O (R05070, EC 4.2.1.9). Catalysed by dihydroxy-acid dehydratase: ilvD.
(10) (S)-3-Methyl-2-oxopentanoic acid => L-Isoleucine. L-Isoleucine + 2-Oxoglutarate <=> (S)-3-Methyl-2-oxopentanoic acid + L-Glutamate (R02199, EC 2.6.1.42). Catalysed by branched-chain amino acid aminotransferase: JHT90_02400.

## Leucine biosynthesis, 2-oxoisovalerate => 2-oxoisocaproate (module M00432, complete in this genome)
(1) 3-Methyl-2-oxobutanoic acid + Acetyl-CoA => alpha-Isopropylmalate. alpha-Isopropylmalate + CoA <=> Acetyl-CoA + 3-Methyl-2-oxobutanoic acid + H2O (R01213, EC 2.3.3.13). Catalysed by 2-isopropylmalate synthase: leuA (JHT90_02730).
(2) alpha-Isopropylmalate <=> (2R,3S)-3-Isopropylmalate. alpha-Isopropylmalate <=> 2-Isopropylmaleate + H2O (R03968, EC 4.2.1.33). Catalysed by 3-isopropylmalate/(R)-2-methylmalate dehydratase large subunit: leuC (JHT90_08320); 3-isopropylmalate/(R)-2-methylmalate dehydratase small subunit: leuD (JHT90_08315). Then: (2R,3S)-3-Isopropylmalate <=> 2-Isopropylmaleate + H2O (R04001, EC 4.2.1.33). Catalysed by 3-isopropylmalate/(R)-2-methylmalate dehydratase large subunit: leuC; 3-isopropylmalate/(R)-2-methylmalate dehydratase small subunit: leuD.
(3) (2R,3S)-3-Isopropylmalate => 4-Methyl-2-oxopentanoate. (2R,3S)-3-Isopropylmalate + NAD+ <=> (2S)-2-Isopropyl-3-oxosuccinate + NADH + H+ (R04426, EC 1.1.1.85). Catalysed by 3-isopropylmalate dehydrogenase: leuB (JHT90_08305). Then: 4-Methyl-2-oxopentanoate + CO2 <=> (2S)-2-Isopropyl-3-oxosuccinate (R01652). Non-enzymatic.

## Isoleucine biosynthesis, pyruvate => 2-oxobutanoate (module M00535, partly present)
(1) Pyruvate => (R)-2-Methylmalate. Reaction R07399. No gene is listed for this step.
(2) (R)-2-Methylmalate => 2-Methylmaleate. (R)-2-Methylmalate <=> 2-Methylmaleate + H2O (R03896, EC 4.2.1.35). Catalysed by 3-isopropylmalate/(R)-2-methylmalate dehydratase large subunit: leuC; 3-isopropylmalate/(R)-2-methylmalate dehydratase small subunit: leuD.
(3) 2-Methylmaleate => D-erythro-3-Methylmalate. 2-Methylmaleate + H2O <=> D-erythro-3-Methylmalate (R03898, EC 4.2.1.35). Catalysed by 3-isopropylmalate/(R)-2-methylmalate dehydratase large subunit: leuC; 3-isopropylmalate/(R)-2-methylmalate dehydratase small subunit: leuD.
(4) D-erythro-3-Methylmalate => 2-Oxobutanoate. 2-Oxobutanoate + CO2 + NADH + H+ <=> D-erythro-3-Methylmalate + NAD+ (R00994, EC 1.1.1.85). Catalysed by 3-isopropylmalate dehydrogenase: leuB.

## Further reactions
* L-Threonine => 2-Oxobutanoate. L-Threonine <=> 2-Oxobutanoate + Ammonia (R00996, EC 4.3.1.19). Catalysed by threonine dehydratase: ilvA (JHT90_02360).
* 3-Methyl-2-oxobutanoic acid <=> L-Valine. L-Valine + Pyruvate <=> 3-Methyl-2-oxobutanoic acid + L-Alanine (R01215, EC 2.6.1.66). Catalysed by alanine-synthesizing transaminase: JHT90_01570.
* L-Leucine <=> 4-Methyl-2-oxopentanoate. L-Leucine + 2-Oxoglutarate <=> 4-Methyl-2-oxopentanoate + L-Glutamate (R01090, EC 2.6.1.42). Catalysed by branched-chain amino acid aminotransferase: JHT90_02400.

## Compounds on the reference map, across all species
Pyruvate; Acetyl-CoA; 2-Oxobutanoate; L-Leucine; 3-Methyl-2-oxobutanoic acid; L-Valine; L-Threonine; 4-Methyl-2-oxopentanoate; L-Isoleucine; (S)-3-Methyl-2-oxopentanoic acid; 2-Methylmaleate; alpha-Isopropylmalate; (R)-2-Methylmalate; 2-Isopropylmaleate; 3-Hydroxy-3-methyl-2-oxobutanoic acid; (2S)-2-Isopropyl-3-oxosuccinate; (R)-2,3-Dihydroxy-3-methylbutanoate; (2R,3S)-3-Isopropylmalate; (S)-2-Aceto-2-hydroxybutanoate; (R)-2,3-Dihydroxy-3-methylpentanoate; (S)-2-Acetolactate; D-erythro-3-Methylmalate; (R)-3-Hydroxy-3-methyl-2-oxopentanoate

## Modules complete in this genome
* Valine/isoleucine biosynthesis, pyruvate => valine / 2-oxobutanoate => isoleucine (M00019)
* Isoleucine biosynthesis, threonine => 2-oxobutanoate => isoleucine (M00570)
* Leucine biosynthesis, 2-oxoisovalerate => 2-oxoisocaproate (M00432)

## Related pathways
* Glycine, serine and threonine metabolism; Valine, leucine and isoleucine degradation; Pyruvate metabolism
